Dimethylallyl diphosphate biosynthesis in Piedraia hortae CBS 480.64

Class: Isoprenoid biosynthesis. Proteins placed by automatic annotation (unreviewed entries).

Sub-pathway: dimethylallyl diphosphate from isopentenyl diphosphate
Step 1 of 1: isopentenyl-diphosphate Delta-isomerase (EC 5.3.3.2). Genes: K470DRAFT_254590 (A0A6A7C7Z1)
  isopentenyl diphosphate = dimethylallyl diphosphate [RHEA:23284]
